Campylobacter jejuni 104
========================

Carbohydrate-active enzymes of this genome, by CAZy family (locus or protein name [GenBank protein]).
Taxonomy ID: 197
Lineage: cellular organisms; Bacteria; Pseudomonadati; Campylobacterota; Epsilonproteobacteria; Campylobacterales; Campylobacteraceae; Campylobacter
Glycoside Hydrolases (GH) in 3 proteins; GlycosylTransferases (GT) in 26 proteins; Carbohydrate Esterases (CE) in 1 proteins; Carbohydrate-Binding Modules (CBM) in 1 proteins

GH23
  CLH93_0883 [ATD41449.1]
GH23+CBM50
  CLH93_0688 [ATD41284.1]
GHnc
  CLH93_1494 [ATD42014.1]
GT2
  CLH93_1215 (fragment) [ATD41749.1]
  CLH93_1218 [ATD41752.1]
  CLH93_1225 [ATD41759.1]
  CLH93_1419 [ATD41944.1]
  CLH93_1403 [ATD41930.1]
  CLH93_1207 [ATD41741.1]
  CLH93_1216 [ATD41750.1]
GT2+GT2
  CLH93_1214 (fragment) [ATD41748.1]
GT4
  CLH93_1208 [ATD41742.1]
  CLH93_1206 [ATD41740.1]
  CLH93_1204 [ATD41738.1]
GT9
  CLH93_1226 [ATD41760.1]
  CLH93_1212 [ATD41746.1]
GT19
  CLH93_0242 [ATD40886.1]
GT28
  CLH93_1113 [ATD41651.1]
GT30
  CLH93_0753 (fragment) [ATD41333.1]
  CLH93_0752 (fragment) [ATD41332.1]
GT42
  CLH93_1219 [ATD41753.1]
  CLH93_1418 [ATD41943.1]
GT51
  CLH93_0542 [ATD41153.1]
GT66
  CLH93_1205 [ATD41739.1]
GT82
  CLH93_1222 [ATD41756.1]
  CLH93_1217 [ATD41751.1]
GT119
  CLH93_1362 [ATD41891.1]
  CLH93_1112 [ATD41650.1]
GTnc
  CLH93_1393 [ATD41920.1]
CE11
  CLH93_0099 [ATD40749.1]